Organism: Ziziphus jujuba
Source: PlantRegMap
Method: promoter motif matches that lie in conserved elements or pass the FunTFBS conservation filter

Targets with a functional binding site (FunTFBS) (29):
LOC107423040, LOC107416436, LOC107405894, LOC107418459, LOC107412610, LOC107419047, LOC107406224, LOC107434906, LOC107428034, LOC107429436, LOC107408013, LOC107411547, LOC107423743, LOC107420097, LOC107416894, LOC107427741, LOC107424145, LOC107435869, LOC107407667, LOC107426702, LOC107409848, LOC107405160, LOC107432186, LOC107403500, LOC107419490,
LOC107407469, LOC107416003, LOC107424945, LOC107418277

Targets with a motif in a conserved element (201):
LOC107428581 LOC107422238 LOC107419703 LOC107422609 LOC107406579 LOC107413389 LOC107426216 LOC107433661 LOC107435591 LOC107412774 LOC107407025 LOC107428570 LOC107430753 LOC107410851 LOC107412499 LOC107418252 LOC107427761 LOC107415036 LOC107431523 LOC107403657 LOC107414602 LOC107424749 LOC107414995 LOC107414546 LOC107406601
LOC107425143 LOC107404161 LOC107432585 LOC107433121 LOC107423126 LOC107433479 LOC107422878 LOC107431040 LOC107431445 LOC107425079 LOC107404516 TRNAM-CAU LOC107407057 LOC107407026 LOC107433577 LOC107404609 LOC107431836 LOC107424575 LOC107426292 LOC107432423 LOC107417366 LOC107417971 LOC107433799 LOC107423841 LOC107434348
LOC107406513 LOC107426796 LOC107426617 LOC107427300 LOC107434828 LOC107434239 LOC107418263 LOC107405326 LOC107410452 LOC107432017 LOC107432603 LOC107428741 LOC107423464 LOC107420551 LOC107433071 TRNAK-UUU LOC107432582 LOC107404648 LOC107416005 LOC107426118 LOC107428644 LOC107423071 LOC107432866 LOC107426390 LOC107425024
LOC107429284 LOC107406853 LOC107404538 LOC107427848 LOC107414598 LOC107416863 LOC107426493 LOC107410954 LOC107410388 LOC107409841 LOC107405323 LOC107415195 LOC107432633 LOC107404101 LOC107418709 LOC107418172 LOC107431025 LOC107419257 LOC107432938 LOC107416581 LOC107428442 LOC107434965 LOC107411529 LOC107432793 LOC107406980
LOC107411575 LOC107418349 LOC107420419 LOC107428685 LOC107413497 LOC107414739 LOC107405396 LOC107424154 LOC107424161 LOC107430695 LOC107434645 LOC107425921 LOC107422443 LOC107425089 LOC107418104 LOC107411913 LOC107411864 LOC107423108 LOC107434954 LOC107418840 LOC107404723 LOC107407385 LOC107421189 LOC107433600 LOC107425396
LOC107422027 LOC107420606 LOC107421309 LOC107421514 LOC107413113 LOC107424630 TRNAR-ACG LOC107432067 LOC107427570 LOC107421007 LOC107407099 LOC107405213 LOC107431597 LOC107407364 LOC107412071 LOC107406517 LOC107424067 LOC107416822 LOC107422199 LOC107432355 LOC107414066 LOC107424640 LOC107435459 LOC107423713 LOC107410488
LOC107410565 LOC107427794 LOC107425752 LOC107430488 LOC107429932 LOC107429393 LOC107422361 LOC107428103 LOC107433314 LOC107433895 TRNAC-ACA LOC107403364 LOC107406955 LOC107411088 LOC107435861 LOC107415692 LOC107432410 LOC107424536 LOC107423790 LOC107403311 LOC107404693 LOC107421126 LOC107403625 LOC107423806 LOC107410911
LOC107406909 LOC107403437 LOC107424208 LOC107404559 LOC107405180 LOC107414597 LOC107426075 LOC107430764 LOC107404958 LOC107415019 LOC107421837 LOC107431777 LOC107418278 LOC107423067 LOC107404304 LOC107433250 LOC107419084 LOC107410974 LOC107434398 LOC107428676 LOC107432796 LOC107423460 LOC107433232 LOC107407188 LOC107418723
LOC107428827

Regulon: LOC107412598 targets
Product: transcription factor TCP2
